A KEGG organism pathway
Organism: Parageobacillus thermoglucosidasius C56-YS93 (Prokaryotes > Bacteria > Bacilli > Parageobacillus)
Genes are placed on KEGG's reference pathway by orthology. The organism may not use every step.

Genes:
Geoth_1226: 5-formyltetrahydrofolate cyclo-ligase [K01934; EC 6.3.3.2]
Geoth_2130: dihydrofolate reductase region [K00287; EC 1.5.1.3]
Geoth_3813: Glycine hydroxymethyltransferase [K00600; EC 2.1.2.1]
Geoth_2131: thymidylate synthase [K00560; EC 2.1.1.45]
Geoth_3105: methionine synthase [K00548; EC 2.1.1.13]

The pathway described above: Folate transport and metabolism - Parageobacillus thermoglucosidasius C56-YS93
KEGG pathway gth04981
Class: Organismal Systems > Digestive system
